# Solute transport > channels > MCU calcium uniporter complex > regulatory component MICU

Organism: Lotus japonicus
Source: MapMan bin assignment (MapMan store resource 543)

Genes assigned to this bin (2):
- lotjagi4g1v0280800
- lotjagi5g1v0058000

Identifier: 24.3.15.2
Parent bin: Solute transport > channels > MCU calcium uniporter complex
